N(7)-methylguanine-tRNA biosynthesis in Fusarium flagelliforme

Class: tRNA modification. Proteins placed by automatic annotation (unreviewed entries).

Member: tRNA (guanine(46)-N(7))-methyltransferase (EC 2.1.1.33). Genes: TRM8 (FIE12Z_9057, A0A395MHV7)
  guanosine(46) in tRNA + S-adenosyl-L-methionine = N(7)-methylguanosine(46) in tRNA + S-adenosyl-L-homocysteine [RHEA:42708]
Other members. Genes: FIE12Z_9109 (A0A395MFP7)
